One subsystem of EMBL GEMs Marinospirillum celere DSM 18438, a genome-scale metabolic model of Marinospirillum celere DSM 18438: 3 reactions and 1 gene.
The model file names no subsystems; reactions are grouped by the subsystem or pathway that their identifiers have in BiGG, VMH, KEGG or MetaCyc, so a group may be only a fragment of its pathway.

reaction | equation | compartment | EC | gene rule | PMID
Butyrate kinase | ATP + Butyrate (n-C4:0) => ADP + Butanoyl phosphate | cytosol | 2.7.2.7 | - | -
Phosphate butyryltransferase | Butanoyl-CoA + Phosphate <=> CoA + Butanoyl phosphate | cytosol | 2.3.1.19 | WP_091960279.1 | -
HCO3 equilibration reaction | CO2 + H2O <=> H+ + Bicarbonate | cytosol | 4.2.1.1 | none (spontaneous) | -

Subsystem: Butanoate metabolism